One subsystem of phaeogem Ectocarpus subulatus, a genome-scale metabolic model of Ectocarpus subulatus: 5 reactions and 96 genes.

- an N-arachidonoyl-phosphatidylethanolamine + H2O -> anandamide + a phosphatidate + H+ in the cytosol. RXN-20502, encoded by (predicted_E_crouaniorum_2c_M_contig3_9055_1_vs_scaffold64) or (predicted_E_siliculosus_1a_M_contig27_8200_1_vs_scaffold64) or (predicted_A_nodosum_M_contig1485_15_2_vs_scaffold64) or (predicted_SJ08019_vs_scaffold64) or (predicted_E_fasciculatus_M_contig297_9761_1_vs_scaffold64) or (predicted_P_littoralis_Contig129_19_2_vs_scaffold64) or (predicted_S_firma_M_contig1222_1934_1_vs_scaffold64) or (predicted_Ec_08_003110_1_vs_scaffold64) or (predicted_E_crouaniorum_2c_M_contig5_14065_1_vs_scaffold64) or (predicted_Ecto_sp1_M_contig183_4293_1_vs_scaffold64) or (predicted_Ecto_sp9_F_contig6140_13828_1_vs_scaffold64) or (predicted_L_digitata_M_contig9729_1_1_vs_scaffold64) or (predicted_Ecto_sp3_F_contig10669_636_1_vs_scaffold64) or (predicted_F_serratus_M_contig1111_1054_1_vs_scaffold64) or (predicted_Ecto_sp8_S_contig3830_17608_1_vs_scaffold64) or (predicted_S_promiscuus_M_contig22_6344_1_vs_scaffold64) or (predicted_P_fluviatile_contig51_11520_1_vs_scaffold64) or (predicted_D_herbacea_M_contig38_9693_1_vs_scaffold64) or (predicted_UNPIN0005CG0570_vs_scaffold64) or (predicted_P_lacustris_contig1023_305_1_vs_scaffold64) or (predicted_C_okamuranus_04185_vs_scaffold64) or (predicted_F_mitchelliae_contig2124_5480_1_vs_scaffold64) or (predicted_C_linearis_contig21_5345_1_vs_scaffold64) or (predicted_S_dermatodea_contig3926_10461_1_vs_scaffold64) or (predicted_S_fusiforme_g9271_t1_vs_scaffold64) or (predicted_Ecto_sp6_S_contig65_15390_1_vs_scaffold64) or (predicted_S_fusiforme_g9271_t2_vs_scaffold64) or (predicted_S_latissima_F_contig920_16979_1_vs_scaffold64).
- a 1-arachidonoyl-2-acyl-sn-glycerol 3-phosphate + H2O -> a 1-arachidonoyl-2-acyl-sn-glycerol + phosphate in the cytosol. RXN-20514, encoded by (EsuBft1749_3) or (EsuBft803_5) or (EsuBft175_15) or (EsuBft132_11) or (EsuBft405_4) or (EsuBft202_6) or (EsuBft836_3) or (EsuBft45_23) or (EsuBft405_5) or (EsuBft405_6) or (EsuBft836_2) or (EsuBft1749_4) or (EsuBft405_7) or (EsuBft405_9) or (EsuBft405_8) or (EsuBft405_10).
- a 1-arachidonoyl-2-acyl-sn-glycerol + CDP-choline -> a 1-arachidonoyl-2-acyl-sn-glycero-3-phosphocholine + CMP + H+ in the cytosol. RXN-20511, encoded by (EsuBft264_2) or (EsuBft932_8) or (EsuBft932_8 and EsuBft264_2) or (EsuBft415_22) or (EsuBft91_11).
- sn-glycero-3-phospho-N-(arachidonoyl)ethanolamine + H2O -> anandamide + sn-glycerol 3-phosphate + H+ in the cytosol. glycerophosphodiester phosphodiesterase, encoded by (EsuBft537_4) or (EsuBft1643_3) or (EsuBft147_17) or (EsuBft878_5 and EsuBft1741_4 and EsuBft934_7 and EsuBft159_9 and EsuBft615_5 and EsuBft3770_2 and EsuBft886_3 and EsuBft1950_8 and EsuBft44_32 and EsuBft458_22 and EsuBft1562_4 and EsuBft88_48 and EsuBft647_8 and EsuBft44_31 and EsuBft677_9 and EsuBft1742_3 and EsuBft815_6 and EsuBft592_9 and EsuBft1664_4 and EsuBft647_4 and EsuBft554_5 and EsuBft3293_2 and EsuBft1353_9 and EsuBft1450_2 and EsuBft35_26 and EsuBft44_12 and EsuBft88_51 and EsuBft2469_3 and EsuBft1727_2 and EsuBft615_7 and EsuBft1113_3 and EsuBft2493_4) or (EsuBft537_5) or (EsuBft537_8) or (EsuBft537_7) or (EsuBft537_6).
- an N-arachidonoyl-phosphatidylethanolamine + H2O -> an N-arachidonoyl-1-lysophosphatidylethanolamine + a fatty acid + H+ in the cytosol. RXN-20560, encoded by (EsuBft47_10) or (EsuBft2703_3) or (EsuBft156_14) or (EsuBft453_13) or (EsuBft3616_2 and EsuBft67_32 and EsuBft3390_3 and EsuBft2812_2 and EsuBft3616_3).

Subsystem: anandamide biosynthesis I